# Terpenoid backbone biosynthesis - Lawsonella clevelandensis
KEGG pathway cbq00900
Organism: Lawsonella clevelandensis (Prokaryotes > Bacteria > Actinomycetota > Lawsonella)
Genes are placed on KEGG's reference pathway by orthology. The organism may not use every step.
Class: Metabolism > Metabolism of terpenoids and polyketides

Terpenoids, also known as isoprenoids, are a large class of natural products consisting of isoprene (C5) units. There are two biosynthetic pathways, the mevalonate pathway and the non-mevalonate pathway or the MEP/DOXP pathway, for the terpenoid building blocks: isopentenyl diphosphate (IPP) and dimethylallyl diphosphate (DMAPP). The action of prenyltransferases then generates higher-order building blocks: geranyl diphosphate (GPP), farsenyl diphosphate (FPP), and geranylgeranyl diphosphate (GGPP), which are the precursors of monoterpenoids (C10), sesquiterpenoids (C15), and diterpenoids (C20), respectively. Condensation of these building blocks gives rise to the precursors of sterols (C30) and carotenoids (C40). The MEP/DOXP pathway is absent in higher animals and fungi, but in green plants the MEP/DOXP and mevalonate pathways co-exist in separate cellular compartments. The MEP/DOXP pathway, operating in the plastids, is responsible for the formation of essential oil monoterpenes and linalyl acetate, some sesquiterpenes, diterpenes, and carotenoids and phytol. The mevalonate pathway, operating in the cytosol, gives rise to triterpenes, sterols, and most sesquiterpenes.

## C5 isoprenoid biosynthesis, non-mevalonate pathway (module M00096, partly present)
1) D-Glyceraldehyde 3-phosphate + Pyruvate <=> 1-Deoxy-D-xylulose 5-phosphate. Pyruvate + D-Glyceraldehyde 3-phosphate <=> 1-Deoxy-D-xylulose 5-phosphate + CO2 (R05636, EC 2.2.1.7). Catalysed by 1-deoxy-D-xylulose-5-phosphate synthase: AL705_00645.
2) 1-Deoxy-D-xylulose 5-phosphate => 2-C-Methyl-D-erythritol 4-phosphate. 2-C-Methyl-D-erythritol 4-phosphate + NADP+ <=> 1-Deoxy-D-xylulose 5-phosphate + NADPH + H+ (R05688, EC 1.1.1.267). Catalysed by 1-deoxy-D-xylulose-5-phosphate reductoisomerase: AL705_01115.
3) 2-C-Methyl-D-erythritol 4-phosphate => 4-(Cytidine 5'-diphospho)-2-C-methyl-D-erythritol. 2-C-Methyl-D-erythritol 4-phosphate + CTP <=> 4-(Cytidine 5'-diphospho)-2-C-methyl-D-erythritol + Diphosphate (R05633, EC 2.7.7.60). Catalysed by 2-C-methyl-D-erythritol 4-phosphate cytidylyltransferase: AL705_05990.
4) 4-(Cytidine 5'-diphospho)-2-C-methyl-D-erythritol => 2-Phospho-4-(cytidine 5'-diphospho)-2-C-methyl-D-erythritol. 4-(Cytidine 5'-diphospho)-2-C-methyl-D-erythritol + ATP <=> 2-Phospho-4-(cytidine 5'-diphospho)-2-C-methyl-D-erythritol + ADP (R05634, EC 2.7.1.148). Catalysed by 4-diphosphocytidyl-2-C-methyl-D-erythritol kinase: AL705_02075.
5) 2-Phospho-4-(cytidine 5'-diphospho)-2-C-methyl-D-erythritol => 2-C-Methyl-D-erythritol 2,4-cyclodiphosphate. Reaction R05637. No gene is listed for this step.
6) 2-C-Methyl-D-erythritol 2,4-cyclodiphosphate => 1-Hydroxy-2-methyl-2-butenyl 4-diphosphate. 2-C-Methyl-D-erythritol 2,4-cyclodiphosphate + 2 Reduced ferredoxin <=> 1-Hydroxy-2-methyl-2-butenyl 4-diphosphate + H2O + 2 Oxidized ferredoxin (R08689, EC 1.17.7.1). Catalysed by (E)-4-hydroxy-3-methylbut-2-enyl-diphosphate synthase: AL705_01105. Alternatively: 1-Hydroxy-2-methyl-2-butenyl 4-diphosphate + H2O + Oxidized flavodoxin <=> 2-C-Methyl-D-erythritol 2,4-cyclodiphosphate + Reduced flavodoxin (R10859, EC 1.17.7.3). Catalysed by (E)-4-hydroxy-3-methylbut-2-enyl-diphosphate synthase: AL705_01105.
7) 1-Hydroxy-2-methyl-2-butenyl 4-diphosphate => Isopentenyl diphosphate. 1-Hydroxy-2-methyl-2-butenyl 4-diphosphate + 2 Reduced ferredoxin + 2 H+ <=> Isopentenyl diphosphate + 2 Oxidized ferredoxin + H2O (R05884, EC 1.17.7.4). Catalysed by 4-hydroxy-3-methylbut-2-en-1-yl diphosphate reductase: AL705_01890.
8) Isopentenyl diphosphate <=> Dimethylallyl diphosphate. Reaction R01123. No gene is listed for this step.

## C10-C20 isoprenoid biosynthesis, bacteria (module M00364, partly present)
1) Dimethylallyl diphosphate + Isopentenyl diphosphate => Geranyl diphosphate. Dimethylallyl diphosphate + Isopentenyl diphosphate <=> Diphosphate + Geranyl diphosphate (R01658, EC 2.5.1.1). Catalysed by geranylgeranyl diphosphate synthase, type I: AL705_07710.
2) Geranyl diphosphate + Isopentenyl diphosphate => trans,trans-Farnesyl diphosphate. Geranyl diphosphate + Isopentenyl diphosphate <=> Diphosphate + trans,trans-Farnesyl diphosphate (R02003, EC 2.5.1.10). Catalysed by geranylgeranyl diphosphate synthase, type I: AL705_07710.
3) trans,trans-Farnesyl diphosphate + Isopentenyl diphosphate => Geranylgeranyl diphosphate. trans,trans-Farnesyl diphosphate + Isopentenyl diphosphate <=> Diphosphate + Geranylgeranyl diphosphate (R02061, EC 2.5.1.29). Catalysed by geranylgeranyl diphosphate synthase, type I: AL705_07710.

## Further reactions
- Geranyl diphosphate + Isopentenyl diphosphate => 2-cis,6-trans-Farnesyl diphosphate. Geranyl diphosphate + Isopentenyl diphosphate <=> 2-cis,6-trans-Farnesyl diphosphate + Diphosphate (R08528, EC 2.5.1.68). Catalysed by short-chain Z-isoprenyl diphosphate synthase: AL705_01930.
- 1-Hydroxy-2-methyl-2-butenyl 4-diphosphate => Dimethylallyl diphosphate. Dimethylallyl diphosphate + 2 Oxidized ferredoxin + H2O <=> 1-Hydroxy-2-methyl-2-butenyl 4-diphosphate + 2 Reduced ferredoxin + 2 H+ (R08210, EC 1.17.7.4). Catalysed by 4-hydroxy-3-methylbut-2-en-1-yl diphosphate reductase: AL705_01890.
- trans,trans-Farnesyl diphosphate => di-trans,poly-cis-Undecaprenyl diphosphate. trans,trans-Farnesyl diphosphate + 8 Isopentenyl diphosphate <=> di-trans,poly-cis-Undecaprenyl diphosphate + 8 Diphosphate (R06447, EC 2.5.1.31). Catalysed by undecaprenyl diphosphate synthase: AL705_07290.
